Epstein-Barr virus infection - Pongo pygmaeus (Bornean orangutan)
KEGG pathway ppyg05169
Organism: Pongo pygmaeus (Bornean orangutan) (Eukaryotes > Animals > Mammals > Primates)
Derived from the reference map by orthology, which does not show that the pathway is active here.
Class: Human Diseases > Infectious disease: viral

Interactions and regulation (reference wiring, genes placed by orthology):
Key: -> activation, -| inhibition, => induced expression, =| repressed expression, --- binding, -+- dissociation, ..> indirect effect, -/- lost interaction, ... state change.
TLR2 -> MYD88
MYD88 -> IRAK4/IRAK1
IRAK4/IRAK1 -> TAB1/TAB2
NFKB1/RELA -+- NFKBIB/NFKBIA/NFKBIE
NFKB1/RELA => TNF; IL6
EIF2AK2 -> FADD
FADD -> CASP8
CASP8 -> CASP3; BID
BID -> BAX/BAK1/129011548 [BAK]
BAX/BAK1/129011548 [BAK] -> CYCS group (CYCS, 129007456 [CYC], 129011544 [CYC], 129011861 [CYC], 129011906 [CYC], 129015902 [CYC], 129024929 [CYC], 129029732 [CYC], 129031577 [CYC], 129041719 [CYC], 129042709 [CYC], 129042841 [CYC], 129042854 [CYC]) (indirect effect)
CYCS group -> APAF1
APAF1 -> CASP9
CASP9 -> CASP3
RIGI -> MAVS
MAVS -> the complex of TRAF6 + MAP3K7 + TAB1/TAB2; TRAF3
the complex of TRAF6 + MAP3K7 + TAB1/TAB2 -> CHUK/IKBKB/IKBKG (phosphorylation)
CHUK/IKBKB/IKBKG phosphorylates NFKBIB/NFKBIA/NFKBIE
TRAF3 -> the complex of TBK1 + IKBKE
the complex of TBK1 + IKBKE -> IRF7; IRF3 (phosphorylation)
IRF3 => IFNA2 group (IFNA2, IFNA6, IFNA8, IFNA21, 129043459 [IFNA], 129044025 [IFNA], 129044032 [IFNA], 129044045 [IFNA], 129044058 [IFNA], 129044063 [IFNA], 129044064 [IFNA], 129044068 [IFNA], 129044073 [IFNA], 129044074 [IFNA], 129044156 [IFNA]); IFNB1
IRF7 => IFNA2 group; IFNB1
IFNA6 group (IFNA2, IFNA6, IFNA8, IFNA21, IFNB1, 129043459 [IFNA], 129044025 [IFNA], 129044032 [IFNA], 129044045 [IFNA], 129044058 [IFNA], 129044063 [IFNA], 129044064 [IFNA], 129044068 [IFNA], 129044073 [IFNA], 129044074 [IFNA], 129044156 [IFNA]) -> IFNAR1/IFNAR2
IFNAR1/IFNAR2 -> JAK1; TYK2
JAK1 -> the complex of STAT1 + STAT2 + IRF9
the complex of STAT1 + STAT2 + IRF9 => EIF2AK2; OAS3/OAS2/OAS1; IRF7; CXCL10; ISG15
TYK2 -> the complex of STAT1 + STAT2 + IRF9
the complex of TAP1/TAP2 + TAPBP --- the complex of PDIA3 + CALR
the complex of PDIA3 + CALR --- 129037895 [MHC1] group (129037895 [MHC1], 129038112 [MHC1], 129038113 [MHC1], 129038117 [MHC1], 129038150 [MHC1], 129039297 [MHC1], 129039300 [MHC1], 129039301 [MHC1], 129039302 [MHC1], 129039303 [MHC1], 134739790 [MHC1])
129037895 [MHC1] group --- B2M
the complex of SIN3A + SAP30/SAP30L + CIRSR + NCOR2 + HDAC1/HDAC2 -| RBPJL/RBPJ
RBPJL/RBPJ => HES1; FCER2; RUNX3; MYC
USP7 -> TP53
TP53 => CDKN1A; GADD45A/GADD45B/GADD45G; BAX; BAK1/129011548 [BAK]; DDB2; POLK
TRAF3/TRAF5 -> PIK3CD group (PIK3CD, PIK3CB, PIK3CA, PIK3R2, PIK3R1, PIK3R3); MAP3K14 (indirect effect)
MAP3K14 -> CHUK (phosphorylation)
CHUK -> NFKB2 (phosphorylation)
NFKB2 => FCER2; ENTPD1/ENTPD3/ENTPD8; CD40; CD44; ITGAL; CD58; ICAM1; VIM; TNFAIP3; BCL2
PIK3CD group -> Phosphatidylinositol-3,4,5-trisphosphate
Phosphatidylinositol-3,4,5-trisphosphate -> AKT1/AKT2/AKT3
NFKB1/RELA => FCER2; ENTPD1/ENTPD3/ENTPD8; CD40; CD44; ITGAL; CD58; ICAM1; VIM; TNFAIP3; BCL2
MDM2 -| TP53 (ubiquitination)
TRADD -> MAP3K14 (indirect effect)
TRADD -> the complex of TRAF6 + TAB1/TAB2 + MAP3K7; the complex of TRAF2 + RIPK1
the complex of TRAF2 + RIPK1 -> MAP2K3/MAP2K6
MAP2K3/MAP2K6 -> MAPK12 group (MAPK12, MAPK11, MAPK14, MAPK13) (phosphorylation)
MAPK12 group -> JUN (phosphorylation)
JUN => FCER2; ENTPD1/ENTPD3/ENTPD8; CD40; CD44; ITGAL; CD58; ICAM1; VIM; TNFAIP3; BCL2
MAP3K7 -> CHUK/IKBKB/IKBKG; MAP2K4/MAP2K7 (phosphorylation)
MAP2K4/MAP2K7 -> MAPK10/MAPK9/MAPK8 (phosphorylation)
MAPK10/MAPK9/MAPK8 -> JUN (phosphorylation)
NEDD4 -| LYN; SYK (ubiquitination)
SYK -> PIK3CD group
PIK3CD group -> RAC1/129024652 [RAC1]
LYN -> PIK3CD group
JAK3 -> the complex of STAT1 + STAT3
SKP2 -| CDKN1B (ubiquitination)
CDKN1B -| the complex of CDK4/CDK6 + CCND1/CCND2/CCND3; the complex of CDK2 + CCNA1 group (CCNA1, CCNA2, CCNE1, CCNE2)
the complex of CDK2 + CCNA1 group phosphorylates RB1
RB1 -+- E2F1/E2F2/E2F3
the complex of CDK4/CDK6 + CCND1/CCND2/CCND3 phosphorylates RB1
CDKN1A -| the complex of CDK4/CDK6 + CCND1/CCND2/CCND3; the complex of CDK2 + CCNA1 group
SKP2 -> RB1 (ubiquitination)
LYN -> the complex of BTK + BLNK
LYN -> LYN (indirect effect)
the complex of BTK + BLNK -> PLCG2
PLCG2 -> D-myo-Inositol 1,4,5-trisphosphate
SYK -> the complex of BTK + BLNK
SYK -> SYK (indirect effect)

Genes:
PIK3CD (129008277): (RefSeq) phosphatidylinositol 4,5-bisphosphate 3-kinase catalytic subunit delta isoform isoform X1 [K00922; EC 2.7.1.153]
PIK3CB (129033450): (RefSeq) phosphatidylinositol 4,5-bisphosphate 3-kinase catalytic subunit beta isoform isoform X1 [K00922; EC 2.7.1.153]
PIK3CA (129034089): (RefSeq) phosphatidylinositol 4,5-bisphosphate 3-kinase catalytic subunit alpha isoform [K00922; EC 2.7.1.153]
ENTPD1 (129006416): (RefSeq) ectonucleoside triphosphate diphosphohydrolase 1 isoform X1 [K01510; EC 3.6.1.5]
ENTPD3 (129033626): (RefSeq) ectonucleoside triphosphate diphosphohydrolase 3 [K01510; EC 3.6.1.5]
ENTPD8 (129043600): (RefSeq) ectonucleoside triphosphate diphosphohydrolase 8 isoform X1 [K01510; EC 3.6.1.5]
APAF1 (129009406): apoptotic protease-activating factor [K02084]
CDK4 (129009437): (RefSeq) cyclin-dependent kinase 4 [K02089; EC 2.7.11.22]
CDK6 (129040040): (RefSeq) cyclin-dependent kinase 6 [K02091; EC 2.7.11.22]
BAX (129020237): (RefSeq) apoptosis regulator BAX isoform X2 [K02159]
BCL2 (129018687): (RefSeq) apoptosis regulator Bcl-2 [K02161]
CASP3 (129034663): (RefSeq) caspase-3 [K02187; EC 3.4.22.56]
CDK2 (129009303): (RefSeq) cyclin-dependent kinase 2 isoform X1 [K02206; EC 2.7.11.22]
FADD (129008452): FAS-associated death domain protein [K02373]
NFKB1 (129034831): nuclear factor NF-kappa-B p105 subunit [K02580]
NFKBIB (129019639): NF-kappa-B inhibitor beta [K02581]
PIK3R2 (129020276): phosphoinositide-3-kinase regulatory subunit alpha/beta/delta [K02649]
PIK3R1 (129036613): phosphoinositide-3-kinase regulatory subunit alpha/beta/delta [K02649]
PIK3R3 (129037454): phosphoinositide-3-kinase regulatory subunit alpha/beta/delta [K02649]
RIPK1 (129039560): (RefSeq) receptor-interacting serine/threonine-protein kinase 1 isoform X1 [K02861; EC 2.7.11.1]
PSMD2 (129033046): 26S proteasome regulatory subunit N1 [K03028]
PSMD4 (129027810): 26S proteasome regulatory subunit N10 [K03029]
PSMD14 (129032007): (RefSeq) 26S proteasome non-ATPase regulatory subunit 14 isoform X1 [K03030]
PSMD8 (129019615): 26S proteasome regulatory subunit N12 [K03031]
PSMD1 (129031364): 26S proteasome regulatory subunit N2 [K03032]
PSMD3 (129017211): 26S proteasome regulatory subunit N3 [K03033]
PSMD12 (129018213): 26S proteasome regulatory subunit N5 [K03035]
PSMD11 (129018349): 26S proteasome regulatory subunit N6 [K03036]
PSMD6 (129034282): 26S proteasome regulatory subunit N7 [K03037]
PSMD7 (129015709): 26S proteasome regulatory subunit N8 [K03038]
PSMD13 (129007160): 26S proteasome regulatory subunit N9 [K03039]
PSMC2 (129040444): 26S proteasome regulatory subunit T1 [K03061]
129007726: 26S proteasome regulatory subunit T2 [K03062]
129010066: 26S proteasome regulatory subunit T2 [K03062]
PSMC1 (129013330): 26S proteasome regulatory subunit T2 [K03062]
129040997: 26S proteasome regulatory subunit T2 [K03062]
PSMC4 (129019687): 26S proteasome regulatory subunit T3 [K03063]
129010733: 26S proteasome regulatory subunit T4 [K03064]
PSMC6 (129012740): 26S proteasome regulatory subunit T4 [K03064]
129042469: 26S proteasome regulatory subunit T4 [K03064]
PSMC3 (129008011): 26S proteasome regulatory subunit T5 [K03065]
PSMC5 (129017949): 26S proteasome regulatory subunit T6 [K03066]
TNF (129038427): (RefSeq) tumor necrosis factor isoform X1 [K03156]
CD40 (129021946): tumor necrosis factor receptor superfamily member 5 [K03160]
TRADD (129015612): tumor necrosis factor receptor type 1-associated DEATH domain protein [K03171]
TRAF2 (129044456): (RefSeq) TNF receptor-associated factor 2 isoform X1 [K03173; EC 2.3.2.27]
TRAF3 (129013033): TNF receptor-associated factor 3 [K03174]
TRAF6 (129007610): (RefSeq) TNF receptor-associated factor 6 [K03175; EC 2.3.2.27]
POLK (129036877): DNA polymerase kappa isoform X1 [K03511; EC 2.7.7.7]
SKP2 (129036105): F-box and leucine-rich repeat protein 1 (S-phase kinase-associated protein 2) [K03875]
MYC (129042796): Myc proto-oncogene protein [K04377]
129024652: Ras-related C3 botulinum toxin substrate 1 [K04392]
RAC1 (129041044): Ras-related C3 botulinum toxin substrate 1 [K04392]
CASP8 (129032088): (RefSeq) caspase-8 isoform X1 [K04398; EC 3.4.22.61]
CASP9 (129007040): (RefSeq) caspase-9 isoform X1 [K04399; EC 3.4.22.62]
GADD45A (129015009): growth arrest and DNA-damage-inducible protein [K04402]
GADD45B (129020730): growth arrest and DNA-damage-inducible protein [K04402]
GADD45G (129044522): growth arrest and DNA-damage-inducible protein [K04402]
TAB1 (129023439): TAK1-binding protein 1 [K04403]
TAB2 (129038270): TAK1-binding protein 2 [K04404]
MAP3K7 (129038524): (RefSeq) mitogen-activated protein kinase kinase kinase 7 isoform X1 [K04427; EC 2.7.11.25]
MAP2K4 (129016682): (RefSeq) dual specificity mitogen-activated protein kinase kinase 4 isoform X1 [K04430; EC 2.7.12.2]
MAP2K7 (129019845): (RefSeq) dual specificity mitogen-activated protein kinase kinase 7 isoform X1 [K04431; EC 2.7.12.2]
MAP2K3 (129017412): (RefSeq) dual specificity mitogen-activated protein kinase kinase 3 isoform X2 [K04432; EC 2.7.12.2]
MAP2K6 (129016958): (RefSeq) dual specificity mitogen-activated protein kinase kinase 6 isoform X1 [K04433; EC 2.7.12.2]
MAPK10 (129035125): (RefSeq) mitogen-activated protein kinase 10 isoform X1 [K04440; EC 2.7.11.24]
MAPK9 (129036749): (RefSeq) mitogen-activated protein kinase 9 isoform X1 [K04440; EC 2.7.11.24]
MAPK8 (129045142): (RefSeq) mitogen-activated protein kinase 8 isoform X1 [K04440; EC 2.7.11.24]
MAPK12 (129023434): (RefSeq) mitogen-activated protein kinase 12 isoform X7 [K04441; EC 2.7.11.24]
MAPK11 (129023436): (RefSeq) mitogen-activated protein kinase 11 isoform X1 [K04441; EC 2.7.11.24]
MAPK14 (129038359): (RefSeq) mitogen-activated protein kinase 14 isoform X2 [K04441; EC 2.7.11.24]
MAPK13 (129038547): (RefSeq) mitogen-activated protein kinase 13 isoform X1 [K04441; EC 2.7.11.24]
JUN (129036837): transcription factor AP-1 [K04448]
TP53 (129017148): (RefSeq) cellular tumor antigen P53 [K04451]
AKT1 (129012311): (RefSeq) RAC-alpha serine/threonine-protein kinase isoform X1 [K04456; EC 2.7.11.1]
AKT2 (129019700): (RefSeq) RAC-beta serine/threonine-protein kinase isoform X1 [K04456; EC 2.7.11.1]
AKT3 (129043915): (RefSeq) RAC-gamma serine/threonine-protein kinase isoform X1 [K04456; EC 2.7.11.1]
MAP3K14 (129018414): (RefSeq) mitogen-activated protein kinase kinase kinase 14 [K04466; EC 2.7.11.25]
CHUK (129006790): (RefSeq) inhibitor of nuclear factor kappa-B kinase subunit alpha isoform X1 [K04467; EC 2.7.11.10]
NFKB2 (129006748): nuclear factor of kappa light polypeptide gene enhancer in B-cells 2 [K04469]
CCND1 (129008462): G1/S-specific cyclin-D1 [K04503]
STAT3 (129017274): signal transducer and activator of transcription 3 [K04692]
IRF9 (129012854): interferon regulatory factor 9 [K04693]
BID (129023041): BH3 interacting domain death agonist [K04726]
MYD88 (129032803): myeloid differentiation primary response protein MyD88 [K04729]
IRAK1 (129023968): (RefSeq) interleukin-1 receptor-associated kinase 1 isoform X1 [K04730; EC 2.7.11.1]
IRAK4 (129009780): (RefSeq) interleukin-1 receptor-associated kinase 4 isoform X1 [K04733; EC 2.7.11.1]
NFKBIA (129013001): NF-kappa-B inhibitor alpha [K04734]
RELA (129008417): transcription factor p65 [K04735]
IFNAR1 (129022266): interferon receptor 1 [K05130]
IFNAR2 (129022264): interferon receptor 2 [K05131]
IL6 (129040398): (RefSeq) interleukin-6 isoform X1 [K05405]
TBK1 (129009420): (RefSeq) serine/threonine-protein kinase TBK1 [K05410; EC 2.7.11.10]
IRF3 (129019711): interferon regulatory factor 3 [K05411]
129043459: interferon alpha-10-like [K05414]
129044025: interferon alpha-10 [K05414]
129044032: interferon alpha-14 [K05414]
129044045: interferon alpha-5 [K05414]
IFNA2 (129044048): (RefSeq) interferon alpha-2 [K05414]
IFNA6 (129044057): (RefSeq) interferon alpha-6 [K05414]
129044058: interferon alpha-1/13 [K05414]
IFNA8 (129044062): (RefSeq) interferon alpha-8 [K05414]
129044063: interferon alpha-16 [K05414]
129044064: interferon alpha-10-like [K05414]
129044068: interferon alpha-4-like [K05414]
IFNA21 (129044069): (RefSeq) interferon alpha-21 [K05414]
129044073: interferon alpha-4-like [K05414]
129044074: interferon alpha-4-like [K05414]
129044156: interferon alpha-1/13-like [K05414]
IFNB1 (129044486): (RefSeq) interferon beta [K05415]
TAP1 (129038174): (RefSeq) antigen peptide transporter 1 [K05653; EC 7.4.2.14]
TAP2 (129038030): (RefSeq) antigen peptide transporter 2 [K05654; EC 7.4.2.14]
ITGAL (129015314): integrin alpha L [K05718]
LYN (129042316): (RefSeq) tyrosine-protein kinase Lyn isoform X1 [K05854; EC 2.7.10.2]
SYK (129043982): (RefSeq) tyrosine-protein kinase SYK isoform X1 [K05855; EC 2.7.10.2]
PLCG2 (129015232): (RefSeq) 1-phosphatidylinositol 4,5-bisphosphate phosphodiesterase gamma-2 isoform X1 [K05859; EC 3.1.4.11]
NFKBIE (129037891): NF-kappa-B inhibitor epsilon [K05872]
RBPJL (129021992): recombining binding protein suppressor of hairless [K06053]
RBPJ (129035030): recombining binding protein suppressor of hairless [K06053]
HES1 (129033892): transcription factor HES-1 [K06054]
SNW1 (129012159): (RefSeq) SNW domain-containing protein 1 isoform X1 [K06063]
NCOR2 (129010142): nuclear receptor co-repressor 2 [K06065]
CIRSR (129031279): CBF1 interacting corepressor [K06066]
HDAC1 (129020387): (RefSeq) histone deacetylase 1 isoform X1 [K06067; EC 3.5.1.98]
HDAC2 (129038338): (RefSeq) histone deacetylase 2 [K06067; EC 3.5.1.98]
CD44 (129007406): CD44 antigen [K06256]
CD3D (129007971): T-cell surface glycoprotein CD3 delta chain [K06450]
CD3E (129007968): T-cell surface glycoprotein CD3 epsilon chain [K06451]
CD3G (129007973): T-cell surface glycoprotein CD3 gamma chain [K06452]
CD247 (129021205): CD3Z antigen, zeta polypeptide [K06453]
CD19 (129015824): B-lymphocyte antigen CD19 [K06465]
FCER2 (129020448): (RefSeq) low affinity immunoglobulin epsilon Fc receptor [K06468]
ICAM1 (129020290): (RefSeq) intercellular adhesion molecule 1 [K06490]
CD58 (129017509): CD58 antigen [K06492]
RB1 (129011272): (RefSeq) retinoblastoma-associated protein isoform X1 [K06618]
E2F3 (129038721): transcription factor E2F3 [K06620]
CDKN1B (129010319): cyclin-dependent kinase inhibitor 1B [K06624]
CDKN1A (129038566): cyclin-dependent kinase inhibitor 1A [K06625]
CCNE1 (129020992): (RefSeq) G1/S-specific cyclin-E1 isoform X1 [K06626]
CCNE2 (129042533): (RefSeq) G1/S-specific cyclin-E2 isoform X1 [K06626]
CCNA1 (129011458): (RefSeq) cyclin-A1 isoform X1 [K06627]
CCNA2 (129034946): (RefSeq) cyclin-A2 isoform X2 [K06627]
MDM2 (129009950): (RefSeq) E3 ubiquitin-protein ligase Mdm2 isoform X1 [K06643; EC 2.3.2.27]
ADRM1 (129021940): 26S proteasome regulatory subunit N13 [K06691]
129037895: MHC class I antigen [K06751]
129038112: MHC class I antigen [K06751]
129038113: MHC class I antigen [K06751]
129038117: MHC class I antigen [K06751]
129038150: MHC class I antigen [K06751]
129039297: MHC class I antigen [K06751]
129039300: MHC class I antigen [K06751]
129039301: MHC class I antigen [K06751]
129039302: MHC class I antigen [K06751]
129039303: MHC class I antigen [K06751]
134739790: MHC class I antigen [K06751]
129038027: MHC class II antigen [K06752]
129038028: MHC class II antigen [K06752]
129038029: MHC class II antigen [K06752]
129038031: MHC class II antigen [K06752]
129038032: MHC class II antigen [K06752]
129038210: MHC class II antigen [K06752]
129038211: MHC class II antigen [K06752]
129038212: MHC class II antigen [K06752]
129039023: MHC class II antigen [K06752]
129039456: MHC class II antigen [K06752]
129039458: MHC class II antigen [K06752]
129039459: MHC class II antigen [K06752]
129039460: MHC class II antigen [K06752]
129039609: MHC class II antigen [K06752]
129039611: MHC class II antigen [K06752]
IKBKB (129043119): (RefSeq) inhibitor of nuclear factor kappa-B kinase subunit beta isoform X2 [K07209; EC 2.7.11.10]
IKBKG (129023798): inhibitor of nuclear factor kappa-B kinase subunit gamma [K07210]
IKBKE (129032727): (RefSeq) inhibitor of nuclear factor kappa-B kinase subunit epsilon isoform X1 [K07211; EC 2.7.11.10]
BTK (129024908): (RefSeq) tyrosine-protein kinase BTK [K07370; EC 2.7.10.2]
BLNK (129006424): B-cell linker protein [K07371]
VIM (129006170): vimentin [K07606]
B2M (129014027): beta-2-microglobulin [K08055]
PDIA3 (129014642): (RefSeq) protein disulfide-isomerase A3 [K08056; EC 5.3.4.1]
CALR (129020180): (RefSeq) calreticulin [K08057]
TAPBP (129039492): TAP binding protein (tapasin) [K08058]
129007456: cytochrome c [K08738]
129011544: cytochrome c [K08738]
129011861: cytochrome c [K08738]
129011906: cytochrome c [K08738]
129015902: cytochrome c [K08738]
129024929: cytochrome c [K08738]
129029732: cytochrome c [K08738]
129031577: cytochrome c [K08738]
CYCS (129040981): cytochrome c [K08738]
129041719: cytochrome c [K08738]
129042709: cytochrome c [K08738]
129042841: cytochrome c [K08738]
129042854: cytochrome c [K08738]
RUNX3 (129043223): runt-related transcription factor 3 [K09279]
E2F2 (129043819): transcription factor E2F2 [K09389]
IRF7 (129007182): interferon regulatory factor 7 [K09447]
TRAF5 (129033607): TNF receptor-associated factor 5 [K09849]
DDB2 (129008019): (RefSeq) DNA damage-binding protein 2 isoform X1 [K10140]
CCND2 (129010881): G1/S-specific cyclin-D2 [K10151]
CCND3 (129039518): G1/S-specific cyclin-D3 [K10152]
TLR2 (129035412): toll-like receptor 2 [K10159]
NEDD4 (129014321): (RefSeq) E3 ubiquitin-protein ligase NEDD4 isoform X1 [K10591; EC 2.3.2.26]
129040062: T-cell receptor beta chain V region [K10785]
129041607: T-cell receptor beta chain V region [K10785]
129041621: T-cell receptor beta chain V region [K10785]
129041626: T-cell receptor beta chain V region [K10785]
SEM1 (129040768): 26S proteasome complex subunit SEM1 isoform X1 [K10881]
JAK1 (129034648): (RefSeq) tyrosine-protein kinase JAK1 isoform X1 [K11217; EC 2.7.10.2]
JAK3 (129020970): (RefSeq) tyrosine-protein kinase JAK3 [K11218; EC 2.7.10.2]
TYK2 (129020074): (RefSeq) non-receptor tyrosine-protein kinase TYK2 isoform X3 [K11219; EC 2.7.10.2]
STAT1 (129031864): signal transducer and activator of transcription 1 [K11220]
STAT2 (129010795): signal transducer and activator of transcription 2 [K11221]
SIN3A (129013608): paired amphipathic helix protein Sin3a [K11644]
USP7 (129014988): (RefSeq) ubiquitin carboxyl-terminal hydrolase 7 isoform X1 [K11838; EC 3.4.19.12]
TNFAIP3 (129038625): (RefSeq) tumor necrosis factor alpha-induced protein 3 [K11859; EC 3.4.19.12]
ISG15 (129011195): ubiquitin cross-reactive protein [K12159]
RIGI (129044712): (RefSeq) antiviral innate immune response receptor RIG-I isoform X1 [K12646; EC 5.6.2.6]
MAVS (129021916): mitochondrial antiviral-signaling protein [K12648]
CXCL10 (129035530): (RefSeq) C-X-C motif chemokine 10 [K12671]
129011548: bcl-2 homologous antagonist/killer-like [K14021]
BAK1 (129037905): (RefSeq) bcl-2 homologous antagonist/killer isoform X1 [K14021]
OAS3 (129009683): (RefSeq) 2'-5'-oligoadenylate synthase 3 isoform X1 [K14216; EC 2.7.7.84]
OAS2 (129009684): (RefSeq) 2'-5'-oligoadenylate synthase 2 [K14216; EC 2.7.7.84]
OAS1 (129010118): (RefSeq) 2'-5'-oligoadenylate synthase 1 isoform X3 [K14216; EC 2.7.7.84]
EIF2AK2 (129025668): (RefSeq) interferon-induced, double-stranded RNA-activated protein kinase [K16195; EC 2.7.11.1]
BCL2L11 (129030386): Bcl-2-like protein 11 [K16341]
E2F1 (129021690): transcription factor E2F1 [K17454]
SAP30 (129034659): histone deacetylase complex subunit SAP30 [K19202]
SAP30L (129037063): histone deacetylase complex subunit SAP30 [K19202]
TAPBPL (129010018): tapasin-related protein [K28445]
